EMBL GEMs Saccharospirillum impatiens DSM 12546: Transport, Inner Membrane (part 2 of 2)
Organism: Saccharospirillum impatiens DSM 12546
147 reactions and 103 genes.
The model file names no subsystems; reactions are grouped by the subsystem or pathway that their identifiers have in BiGG, VMH, KEGG or MetaCyc, so a group may be only a fragment of its pathway.

80. Methanesulfonate transport via ABC system (periplasm) (MSO3abcpp)
   ATP [cytosol] + H2O [cytosol] + Methanesulfonate [periplasm] => ADP [cytosol] + H+ [cytosol] + Methanesulfonate [cytosol] + Phosphate [cytosol]
   Genes: WP_028671443.1 and WP_028671444.1 and WP_037340467.1

81. Ammonium transport out via K+ antiport (periplasm) (NH4t4pp)
   Potassium [cytosol] + Ammonium [periplasm] => Ammonium [cytosol] + Potassium [periplasm]
   Genes: WP_028672192.1

82. Nitrate transport in via proton symport (periplasm) (NO3t2pp)
   H+ [periplasm] + Nitrate [periplasm] => H+ [cytosol] + Nitrate [cytosol]

83. Ornithine transport via ABC system (periplasm) (ORNabcpp), EC 3.6.3.21
   ATP [cytosol] + H2O [cytosol] + Ornithine [periplasm] => ADP [cytosol] + H+ [cytosol] + Ornithine [cytosol] + Phosphate [cytosol]
   Genes: WP_028670940.1 and WP_028670941.1 and WP_028670942.1 and WP_028670943.1

84. Oxalate:Formate antiporter (periplasm) (OXFOt4pp)
   Formate [cytosol] + Oxalate [periplasm] <=> Oxalate [cytosol] + Formate [periplasm]

85. Phosphatidate transport via ABC system (n-C12:0, periplasm) (PA120abcpp)
   ATP [cytosol] + H2O [cytosol] + 1,2-didodecanoyl-sn-glycerol 3-phosphate [cytosol] => ADP [cytosol] + H+ [cytosol] + Phosphate [cytosol] + 1,2-didodecanoyl-sn-glycerol 3-phosphate [periplasm]
   Genes: WP_028669584.1 or WP_028672185.1 or WP_028672645.1

86. Phosphatidate transport via ABC system (n-C14:0, periplasm) (PA140abcpp)
   ATP [cytosol] + H2O [cytosol] + 1,2-ditetradecanoyl-sn-glycerol 3-phosphate [cytosol] => ADP [cytosol] + H+ [cytosol] + Phosphate [cytosol] + 1,2-ditetradecanoyl-sn-glycerol 3-phosphate [periplasm]
   Genes: WP_028669584.1 or WP_028672185.1 or WP_028672645.1

87. Phosphatidate transport via ABC system (n-C14:1, periplasm) (PA141abcpp)
   ATP [cytosol] + H2O [cytosol] + 1,2-ditetradec-7-enoyl-sn-glycerol 3-phosphate [cytosol] => ADP [cytosol] + H+ [cytosol] + Phosphate [cytosol] + 1,2-ditetradec-7-enoyl-sn-glycerol 3-phosphate [periplasm]
   Genes: WP_028669584.1 or WP_028672185.1 or WP_028672645.1

88. Phosphatidate transport via ABC system (n-C16:0, periplasm) (PA160abcpp)
   ATP [cytosol] + H2O [cytosol] + 1,2-dihexadecanoyl-sn-glycerol 3-phosphate [cytosol] => ADP [cytosol] + H+ [cytosol] + Phosphate [cytosol] + 1,2-dihexadecanoyl-sn-glycerol 3-phosphate [periplasm]
   Genes: WP_028669584.1 or WP_028672185.1 or WP_028672645.1

89. Phosphatidate transport via ABC system (n-C16:1, periplasm) (PA161abcpp)
   ATP [cytosol] + H2O [cytosol] + 1,2-dihexadec-9-enoyl-sn-glycerol 3-phosphate [cytosol] => ADP [cytosol] + H+ [cytosol] + Phosphate [cytosol] + 1,2-dihexadec-9-enoyl-sn-glycerol 3-phosphate [periplasm]
   Genes: WP_028669584.1 or WP_028672185.1 or WP_028672645.1

90. Phosphatidate transport via ABC system (n-C18:0, periplasm) (PA180abcpp)
   ATP [cytosol] + H2O [cytosol] + 1,2-dioctadecanoyl-sn-glycerol 3-phosphate [cytosol] => ADP [cytosol] + H+ [cytosol] + Phosphate [cytosol] + 1,2-dioctadecanoyl-sn-glycerol 3-phosphate [periplasm]
   Genes: WP_028669584.1 or WP_028672185.1 or WP_028672645.1

91. Phosphatidate transport via ABC system (n-C18:1, periplasm) (PA181abcpp)
   ATP [cytosol] + H2O [cytosol] + 1,2-dioctadec-11-enoyl-sn-glycerol 3-phosphate [cytosol] => ADP [cytosol] + H+ [cytosol] + Phosphate [cytosol] + 1,2-dioctadec-11-enoyl-sn-glycerol 3-phosphate [periplasm]
   Genes: WP_028669584.1 or WP_028672185.1 or WP_028672645.1

92. Phosphatidylethanolamine transport via ABC system (n-C12:0, periplasm) (PE120abcpp)
   ATP [cytosol] + H2O [cytosol] + Phosphatidylethanolamine (didodecanoyl, n-C12:0) [cytosol] => ADP [cytosol] + H+ [cytosol] + Phosphate [cytosol] + Phosphatidylethanolamine (didodecanoyl, n-C12:0) [periplasm]
   Genes: WP_028669584.1 or WP_028670707.1 or WP_028672185.1 or WP_028672645.1

93. Phosphatidylethanolamine transport via ABC system (n-C14:0, periplasm) (PE140abcpp)
   ATP [cytosol] + H2O [cytosol] + Phosphatidylethanolamine (ditetradecanoyl, n-C14:0) [cytosol] => ADP [cytosol] + H+ [cytosol] + Phosphate [cytosol] + Phosphatidylethanolamine (ditetradecanoyl, n-C14:0) [periplasm]
   Genes: WP_028669584.1 or WP_028672185.1 or WP_028672645.1

94. Phosphatidylethanolamine transport via ABC system (n-C14:1, periplasm) (PE141abcpp)
   ATP [cytosol] + H2O [cytosol] + Phosphatidylethanolamine (ditetradec-7-enoyl, n-C14:1) [cytosol] => ADP [cytosol] + H+ [cytosol] + Phosphate [cytosol] + Phosphatidylethanolamine (ditetradec-7-enoyl, n-C14:1) [periplasm]
   Genes: WP_028669584.1 or WP_028672185.1 or WP_028672645.1

95. Phosphatidylethanolamine transport via ABC system (n-C16:0, periplasm) (PE160abcpp)
   ATP [cytosol] + H2O [cytosol] + Phosphatidylethanolamine (dihexadecanoyl, n-C16:0) [cytosol] => ADP [cytosol] + H+ [cytosol] + Phosphate [cytosol] + Phosphatidylethanolamine (dihexadecanoyl, n-C16:0) [periplasm]
   Genes: WP_028669584.1 or WP_028670707.1 or WP_028672185.1 or WP_028672645.1

96. Phosphatidylethanolamine transport via ABC system (n-C16:1, periplasm) (PE161abcpp)
   ATP [cytosol] + H2O [cytosol] + Phosphatidylethanolamine (dihexadec-9enoyl, n-C16:1) [cytosol] => ADP [cytosol] + H+ [cytosol] + Phosphate [cytosol] + Phosphatidylethanolamine (dihexadec-9enoyl, n-C16:1) [periplasm]
   Genes: WP_028669584.1 or WP_028670707.1 or WP_028672185.1 or WP_028672645.1

97. Phosphatidylethanolamine transport via ABC system (n-C18:0, periplasm) (PE180abcpp)
   ATP [cytosol] + H2O [cytosol] + Phosphatidylethanolamine (dioctadecanoyl, n-C18:0) [cytosol] => ADP [cytosol] + H+ [cytosol] + Phosphate [cytosol] + Phosphatidylethanolamine (dioctadecanoyl, n-C18:0) [periplasm]
   Genes: WP_028669584.1 or WP_028670707.1 or WP_028672185.1 or WP_028672645.1

98. Phosphatidylethanolamine transport via ABC system (n-C18:1, periplasm) (PE181abcpp)
   ATP [cytosol] + H2O [cytosol] + Phosphatidylethanolamine (dioctadec-11-enoyl, n-C18:1) [cytosol] => ADP [cytosol] + H+ [cytosol] + Phosphate [cytosol] + Phosphatidylethanolamine (dioctadec-11-enoyl, n-C18:1) [periplasm]
   Genes: WP_028669584.1 or WP_028670707.1 or WP_028672185.1 or WP_028672645.1

99. Phosphatidylglycerol transport via ABC system (n-C12:0, periplasm) (PG120abcpp)
   ATP [cytosol] + H2O [cytosol] + Phosphatidylglycerol (didodecanoyl, n-C12:0) [cytosol] => ADP [cytosol] + H+ [cytosol] + Phosphate [cytosol] + Phosphatidylglycerol (didodecanoyl, n-C12:0) [periplasm]
   Genes: WP_028669584.1 or WP_028672185.1 or WP_028672645.1

100. Phosphatidylglycerol transport via ABC system (n-C14:0, periplasm) (PG140abcpp)
   ATP [cytosol] + H2O [cytosol] + Phosphatidylglycerol (ditetradecanoyl, n-C14:0) [cytosol] => ADP [cytosol] + H+ [cytosol] + Phosphate [cytosol] + Phosphatidylglycerol (ditetradecanoyl, n-C14:0) [periplasm]
   Genes: WP_028669584.1 or WP_028672185.1 or WP_028672645.1

101. Phosphatidylglycerol transport via ABC system (n-C14:1, periplasm) (PG141abcpp)
   ATP [cytosol] + H2O [cytosol] + Phosphatidylglycerol (ditetradec-7-enoyl, n-C14:1) [cytosol] => ADP [cytosol] + H+ [cytosol] + Phosphate [cytosol] + Phosphatidylglycerol (ditetradec-7-enoyl, n-C14:1) [periplasm]
   Genes: WP_028669584.1 or WP_028672185.1 or WP_028672645.1

102. Phosphatidylglycerol transport via ABC system (n-C16:0, periplasm) (PG160abcpp)
   ATP [cytosol] + H2O [cytosol] + Phosphatidylglycerol (dihexadecanoyl, n-C16:0) [cytosol] => ADP [cytosol] + H+ [cytosol] + Phosphate [cytosol] + Phosphatidylglycerol (dihexadecanoyl, n-C16:0) [periplasm]
   Genes: WP_028669584.1 or WP_028672185.1 or WP_028672645.1

103. Phosphatidylglycerol transport via ABC system (n-C16:1, periplasm) (PG161abcpp)
   ATP [cytosol] + H2O [cytosol] + Phosphatidylglycerol (dihexadec-9-enoyl, n-C16:1) [cytosol] => ADP [cytosol] + H+ [cytosol] + Phosphate [cytosol] + Phosphatidylglycerol (dihexadec-9-enoyl, n-C16:1) [periplasm]
   Genes: WP_028669584.1 or WP_028672185.1 or WP_028672645.1

104. Phosphatidylglycerol transport via ABC system (n-C18:0, periplasm) (PG180abcpp)
   ATP [cytosol] + H2O [cytosol] + Phosphatidylglycerol (dioctadecanoyl, n-C18:0) [cytosol] => ADP [cytosol] + H+ [cytosol] + Phosphate [cytosol] + Phosphatidylglycerol (dioctadecanoyl, n-C18:0) [periplasm]
   Genes: WP_028669584.1 or WP_028672185.1 or WP_028672645.1

105. Phosphatidylglycerol transport via ABC system (n-C18:1, periplasm) (PG181abcpp)
   ATP [cytosol] + H2O [cytosol] + Phosphatidylglycerol (dioctadec-11-enoyl, n-C18:1) [cytosol] => ADP [cytosol] + H+ [cytosol] + Phosphate [cytosol] + Phosphatidylglycerol (dioctadec-11-enoyl, n-C18:1) [periplasm]
   Genes: WP_028669584.1 or WP_028672185.1 or WP_028672645.1

106. Phosphatidylglycerophosphate transport via ABC system (n-C12:0, periplasm) (PGP120abcpp)
   ATP [cytosol] + H2O [cytosol] + Phosphatidylglycerophosphate (didodecanoyl, n-C12:0) [cytosol] => ADP [cytosol] + H+ [cytosol] + Phosphate [cytosol] + Phosphatidylglycerophosphate (didodecanoyl, n-C12:0) [periplasm]
   Genes: WP_028669584.1 or WP_028670707.1 or WP_028672185.1 or WP_028672645.1

107. Phosphatidylglycerophosphate transport via ABC system (n-C14:0, periplasm) (PGP140abcpp)
   ATP [cytosol] + H2O [cytosol] + Phosphatidylglycerophosphate (ditetradecanoyl, n-C14:0) [cytosol] => ADP [cytosol] + H+ [cytosol] + Phosphate [cytosol] + Phosphatidylglycerophosphate (ditetradecanoyl, n-C14:0) [periplasm]
   Genes: WP_028669584.1 or WP_028672185.1 or WP_028672645.1

108. Phosphatidylglycerophosphate transport via ABC system (n-C14:1, periplasm) (PGP141abcpp)
   ATP [cytosol] + H2O [cytosol] + Phosphatidylglycerophosphate (ditetradec-7-enoyl, n-C14:1) [cytosol] => ADP [cytosol] + H+ [cytosol] + Phosphate [cytosol] + Phosphatidylglycerophosphate (ditetradec-7-enoyl, n-C14:1) [periplasm]
   Genes: WP_028669584.1 or WP_028672185.1 or WP_028672645.1

109. Phosphatidylglycerophosphate transport via ABC system (n-C16:0, periplasm) (PGP160abcpp)
   ATP [cytosol] + H2O [cytosol] + Phosphatidylglycerophosphate (dihexadecanoyl, n-C16:0) [cytosol] => ADP [cytosol] + H+ [cytosol] + Phosphate [cytosol] + Phosphatidylglycerophosphate (dihexadecanoyl, n-C16:0) [periplasm]
   Genes: WP_028669584.1 or WP_028670707.1 or WP_028672185.1 or WP_028672645.1

110. Phosphatidylglycerophosphate transport via ABC system (n-C16:1, periplasm) (PGP161abcpp)
   ATP [cytosol] + H2O [cytosol] + Phosphatidylglycerophosphate (dihexadec-9-enoyl, n-C16:1) [cytosol] => ADP [cytosol] + H+ [cytosol] + Phosphate [cytosol] + Phosphatidylglycerophosphate (dihexadec-9-enoyl, n-C16:1) [periplasm]
   Genes: WP_028669584.1 or WP_028670707.1 or WP_028672185.1 or WP_028672645.1

111. Phosphatidylglycerophosphate transport via ABC system (n-C18:0, periplasm) (PGP180abcpp)
   ATP [cytosol] + H2O [cytosol] + Phosphatidylglycerophosphate (dioctadecanoyl, n-C18:0) [cytosol] => ADP [cytosol] + H+ [cytosol] + Phosphate [cytosol] + Phosphatidylglycerophosphate (dioctadecanoyl, n-C18:0) [periplasm]
   Genes: WP_028669584.1 or WP_028670707.1 or WP_028672185.1 or WP_028672645.1

112. Phosphatidylglycerophosphate transport via ABC system (n-C18:1, periplasm) (PGP181abcpp)
   ATP [cytosol] + H2O [cytosol] + Phosphatidylglycerophosphate (dioctadec-11-enoyl, n-C18:1) [cytosol] => ADP [cytosol] + H+ [cytosol] + Phosphate [cytosol] + Phosphatidylglycerophosphate (dioctadec-11-enoyl, n-C18:1) [periplasm]
   Genes: WP_028669584.1 or WP_028670707.1 or WP_028672185.1 or WP_028672645.1

113. H+/Propionate symporter (periplasm) (PPAt2pp)
   H+ [periplasm] + Propionate (n-C3:0) [periplasm] => H+ [cytosol] + Propionate (n-C3:0) [cytosol]
   Genes: WP_028670399.1

114. Na+/Propionate symporter (periplasm) (PPAt4pp)
   Sodium [periplasm] + Propionate (n-C3:0) [periplasm] => Sodium [cytosol] + Propionate (n-C3:0) [cytosol]
   Genes: WP_028670399.1 or WP_037341067.1

115. L-proline transport via ABC system (periplasm) (PROabcpp)
   ATP [cytosol] + H2O [cytosol] + L-Proline [periplasm] => ADP [cytosol] + H+ [cytosol] + Phosphate [cytosol] + L-Proline [cytosol]
   Genes: (WP_028670071.1 and WP_028670073.1 and WP_037337906.1) or (WP_028671085.1 and WP_028671086.1 and WP_028671087.1 and WP_084649352.1) or (WP_028669694.1 and WP_028669695.1 and WP_028669696.1 and WP_028669699.1 and WP_051207234.1)

116. L-proline reversible transport via proton symport (periplasm) (PROt2rpp)
   H+ [periplasm] + L-Proline [periplasm] <=> H+ [cytosol] + L-Proline [cytosol]

117. L-Prolinylglycine (Pro-Gly) transport via ABC system (periplasm) (PROGLYabcpp)
   ATP [cytosol] + H2O [cytosol] + L-Prolinylglycine [periplasm] => ADP [cytosol] + H+ [cytosol] + Phosphate [cytosol] + L-Prolinylglycine [cytosol]
   Genes: (WP_028670944.1 and WP_028670945.1 and WP_028670946.1 and WP_028670947.1 and WP_028670948.1) or (WP_028670944.1 and WP_028670946.1 and WP_028670947.1 and WP_028670948.1 and WP_028672013.1)

118. Na+/Proline-L symporter (periplasm) (PROt4pp)
   Sodium [periplasm] + L-Proline [periplasm] => Sodium [cytosol] + L-Proline [cytosol]
   Genes: WP_037341067.1

119. Putrescine transport via ABC system (periplasm) (PTRCabcpp), EC 3.6.3.31
   ATP [cytosol] + H2O [cytosol] + Putrescine [periplasm] => ADP [cytosol] + H+ [cytosol] + Phosphate [cytosol] + Putrescine [cytosol]
   Genes: WP_028669838.1 or (WP_028669202.1 and WP_028671312.1 and WP_028671313.1 and WP_028671315.1) or (WP_028671312.1 and WP_028671313.1 and WP_028671314.1 and WP_028671315.1) or (WP_028671312.1 and WP_028671313.1 and WP_028671314.1 and WP_028671316.1) or (WP_028672001.1 and WP_028672002.1 and WP_028672003.1 and WP_028672004.1)

120. Pyruvate reversible transport via proton symport (periplasm) (PYRt2rpp)
   H+ [periplasm] + Pyruvate [periplasm] <=> H+ [cytosol] + Pyruvate [cytosol]
   Genes: WP_028670399.1

121. Pyruvate transport via sodium symport (PYRt4pp)
   Sodium [periplasm] + Pyruvate [periplasm] => Sodium [cytosol] + Pyruvate [cytosol]
   Genes: WP_028670399.1

122. D-ribose transport via ABC system (periplasm) (RIBabcpp), EC 3.6.3.17
   ATP [cytosol] + H2O [cytosol] + D-Ribose [periplasm] => ADP [cytosol] + H+ [cytosol] + Phosphate [cytosol] + D-Ribose [cytosol]
   Genes: WP_037339487.1

123. Salmochelin S4 transport via ABC system periplasm (SALCHS4abcpp)
   ATP [cytosol] + H2O [cytosol] + Salmochelin-S4 [cytosol] => ADP [cytosol] + H+ [cytosol] + Phosphate [cytosol] + Salmochelin-S4 [periplasm]
   Genes: WP_028669584.1

124. T4HCINNM transport via diffusion  periplasm (T4HCINNMtpp)
   Trans 4 Hydroxycinnamate [periplasm] <=> Trans 4 Hydroxycinnamate [cytosol]

125. Taurine transport via ABC system (periplasm) (TAURabcpp), EC 3.6.3.36
   ATP [cytosol] + H2O [cytosol] + Taurine [periplasm] => ADP [cytosol] + H+ [cytosol] + Phosphate [cytosol] + Taurine [cytosol]
   Genes: WP_028671443.1 and WP_028671444.1 and WP_037340467.1

126. Thymidine transport in via proton symport (periplasm) (THMDt2pp)
   H+ [periplasm] + Thymidine [periplasm] <=> H+ [cytosol] + Thymidine [cytosol]

127. UHBZ1t LPAREN pp RPAREN (UHBZ1t_pp)
   H+ [periplasm] + 4-Hydroxybenzoate [periplasm] <=> 4-Hydroxybenzoate [cytosol] + H+ [cytosol]
   Genes: WP_028672037.1

128. Urea transport via facilitate diffusion (periplasm) (UREAtpp)
   Urea [periplasm] <=> Urea [cytosol]

129. Uridine transport in via proton symport (periplasm) (URIt2pp)
   H+ [periplasm] + Uridine [periplasm] <=> H+ [cytosol] + Uridine [cytosol]

130. L-valine transport via ABC system (periplasm) (VALabcpp)
   ATP [cytosol] + H2O [cytosol] + L-Valine [periplasm] => ADP [cytosol] + H+ [cytosol] + Phosphate [cytosol] + L-Valine [cytosol]
   Genes: (WP_028671085.1 and WP_028671086.1 and WP_028671087.1 and WP_084649352.1) or (WP_028671710.1 and WP_028671711.1 and WP_028671712.1 and WP_028671843.1 and WP_028672256.1) or (WP_028671710.1 and WP_028671712.1 and WP_028672215.1 and WP_028672711.1 and WP_084649529.1) or (WP_028672215.1 and WP_028672711.1 and WP_028672714.1 and WP_051207234.1 and WP_084649529.1)

131. L-arginine transport via ABC system (periplasm) (ARGabcpp), EC 3.6.3.21
   ATP [cytosol] + H2O [cytosol] + L-Arginine [periplasm] => ADP [cytosol] + L-Arginine [cytosol] + H+ [cytosol] + Phosphate [cytosol]
   Genes: (WP_028669549.1 and WP_028669550.1) or (WP_028670940.1 and WP_028670941.1 and WP_028670942.1 and WP_028670943.1) or (WP_028671085.1 and WP_028671086.1 and WP_028671087.1 and WP_084649352.1)

132. L-arginine transport out via proton antiport (cytoplasm to periplasm) (ARGt3pp)
   L-Arginine [cytosol] + H+ [periplasm] => H+ [cytosol] + L-Arginine [periplasm]
   Genes: WP_084649161.1

133. L-cysteine export via ABC system (cytoplasm to periplasm) (CYSabc2pp), EC 3.6.3.21
   ATP [cytosol] + L-Cysteine [cytosol] + H2O [cytosol] => ADP [cytosol] + H+ [cytosol] + Phosphate [cytosol] + L-Cysteine [periplasm]
   Genes: WP_037338206.1 and WP_084649276.1

134. L-cysteine uptake via ABC system (periplasm) (CYSabcpp), EC 3.6.3.21
   ATP [cytosol] + H2O [cytosol] + L-Cysteine [periplasm] => ADP [cytosol] + L-Cysteine [cytosol] + H+ [cytosol] + Phosphate [cytosol]
   Genes: WP_028669549.1 and WP_028669551.1 and WP_028669552.1

135. L-cysteine export via facilitated transport (CYStpp)
   L-Cysteine [cytosol] => L-Cysteine [periplasm]
   Genes: WP_028669718.1 or WP_028671725.1

136. D-arabinose transport via proton symport (periplasm) (DARBt2rpp)
   H+ [periplasm] + D Arabinose [periplasm] => H+ [cytosol] + D Arabinose [cytosol]
   Genes: WP_028669666.1 or WP_037338941.1

137. D-arabinose transport via proton antiport (periplasm) (DARBt3ipp)
   H+ [periplasm] + D Arabinose [cytosol] => H+ [cytosol] + D Arabinose [periplasm]
   Genes: WP_028671549.1

138. Indole transport via proton symport, irreversible (periplasm) (INDOLEt2pp)
   H+ [cytosol] + Indole [cytosol] => H+ [periplasm] + Indole [periplasm]
   Genes: WP_028672027.1 and WP_028672028.1

139. Indole transport via proton symport, reversible (periplasm) (INDOLEt2rpp)
   H+ [periplasm] + Indole [periplasm] <=> H+ [cytosol] + Indole [cytosol]

140. Lactose transport via proton aniport (periplasm) (LCTSt3ipp)
   Lactose [cytosol] + H+ [periplasm] => H+ [cytosol] + Lactose [periplasm]
   Genes: WP_084649265.1

141. Lactose transport via proton symport (periplasm) (LCTStpp)
   H+ [periplasm] + Lactose [periplasm] <=> H+ [cytosol] + Lactose [cytosol]

142. L-lysine transport via ABC system (periplasm) (LYSabcpp), EC 3.6.3.21
   ATP [cytosol] + H2O [cytosol] + L-Lysine [periplasm] => ADP [cytosol] + H+ [cytosol] + L-Lysine [cytosol] + Phosphate [cytosol]
   Genes: (WP_028669549.1 and WP_028669550.1) or (WP_028670940.1 and WP_028670941.1 and WP_028670942.1 and WP_028670943.1) or (WP_028670942.1 and WP_028670943.1 and WP_028671190.1 and WP_028671191.1)

143. L-lysine transport out via proton antiport (cytoplasm to periplasm) (LYSt3pp)
   L-Lysine [cytosol] + H+ [periplasm] => H+ [cytosol] + L-Lysine [periplasm]
   Genes: WP_028670834.1 or WP_084649161.1

144. Spermidine transport via ABC system (periplasm) (SPMDabcpp), EC 3.6.3.31
   ATP [cytosol] + H2O [cytosol] + Spermidine [periplasm] => ADP [cytosol] + H+ [cytosol] + Phosphate [cytosol] + Spermidine [cytosol]
   Genes: WP_028672001.1 and WP_028672002.1 and WP_028672003.1 and WP_028672004.1

145. Spermidine transport out via proton antiport (periplasm) (SPMDt3pp)
   Spermidine [cytosol] + H+ [periplasm] => H+ [cytosol] + Spermidine [periplasm]
   Genes: WP_028669543.1

146. L-threonine transport via ABC system (periplasm) (THRabcpp)
   ATP [cytosol] + H2O [cytosol] + L-Threonine [periplasm] => ADP [cytosol] + H+ [cytosol] + Phosphate [cytosol] + L-Threonine [cytosol]
   Genes: (WP_028671710.1 and WP_028671712.1 and WP_028672215.1 and WP_028672711.1 and WP_084649529.1) or (WP_028672215.1 and WP_028672711.1 and WP_028672714.1 and WP_051207234.1 and WP_084649529.1)

147. L-threonine efflux transport via proton antiport (periplasm) (THRt2pp)
   L-Threonine [cytosol] + H+ [periplasm] => H+ [cytosol] + L-Threonine [periplasm]
   Genes: WP_028670615.1 or WP_051207252.1